Organism: Amycolatopsis decaplanina DSM 44594. Proteins placed by automatic annotation (unreviewed entries).

Sub-pathway: 1,4-dihydroxy-2-naphthoate from chorismate
Step 2 of 7: 2-succinyl-5-enolpyruvyl-6-hydroxy-3-cyclohexene-1-carboxylic-acid synthase (EC 2.2.1.9). Genes: menD (H074_15027, M2YFB8)
  isochorismate + 2-oxoglutarate + H(+) = 5-enolpyruvoyl-6-hydroxy-2-succinyl-cyclohex-3-ene-1-carboxylate + CO2 [RHEA:25593]
Step 4 of 7: o-succinylbenzoate synthase (EC 4.2.1.113). Genes: menC (H074_27968, M2YIQ6)
  (1R,6R)-6-hydroxy-2-succinyl-cyclohexa-2,4-diene-1-carboxylate = 2-succinylbenzoate + H2O [RHEA:10196]
Step 6 of 7: 1,4-dihydroxy-2-naphthoyl-CoA synthase (EC 4.1.3.36). Genes: menB (H074_15022, M2ZJ28)
  2-succinylbenzoyl-CoA + H(+) = 1,4-dihydroxy-2-naphthoyl-CoA + H2O [RHEA:26562]

Not placed at a step:
Other members. Genes: H074_07861 (M2ZQG7)

Pathway: 1,4-dihydroxy-2-naphthoate biosynthesis (quinol/quinone metabolism) in Amycolatopsis decaplanina DSM 44594.
